Organism: Variovorax paradoxus B4, genome GCF_000463015.1 (Betaproteobacteria); 1 of 46 orthologous groups of one pathway present.

- Csa3, CRISPR-associated protein Csa3, CARF domain (COG3415): VAPA_RS22325 (WP_021005052.1, 147 aa), VAPA_RS27370 (WP_021003454.1, 88 aa), VAPA_RS33250 (WP_041946944.1, 370 aa)
Not found in this genome: Cas3 (COG1203), Csm5 (COG1332), Cmr4 (COG1336), Csm3 (COG1337), Cas2 (COG1343), Cas10 (COG1353), Cmr1 (COG1367), Csm2 (COG1421), Cas4 (COG1468), Csx1 (COG1517), Cas1 (COG1518), Csm4 (COG1567), Cas6 (COG1583), Cmr6 (COG1604), Cas5 (COG1688), Cmr3 (COG1769), Cas7 (COG1857), Cas3 (COG2254), Cmr5 (COG3337), Cas9 (COG3513), Cas7 (COG3649), Csm6 (COG4006), Cas4 (COG4343), Cas6a (COG5551), Cas10d (COG5930), Cas12a (COG5931), Cas3f (COG5932), Cas5f (COG5933), Cas6e (COG5934), Cas6f (COG5935), Cas7f (COG5936), Cas8a4 (COG5937), Cas8b1 (COG5938), Cas8b2 (COG5939), Cas8b3 (COG5940), Cas8c (COG5941), Cas8e (COG5942), Cas8f (COG5943), Cas8g1 (COG5944), Csb1gr7 (COG5945), Csb5gr5 (COG5946), Csc1gr5 (COG5947), Csc2gr7 (COG5948), Cse2gr11 (COG5949), Csx10gr5 (COG5950)

Pathway or system: CRISPR-Cas system.
